L-methionine biosynthesis via de novo pathway in Caldithrix abyssi DSM 13497

Class: Amino-acid biosynthesis. Proteins placed by automatic annotation (unreviewed entries).

Sub-pathway: L-homoserine from L-aspartate
Step 1 of 3: aspartate kinase (EC 2.7.2.4). Genes: Calab_0494 (H1XRI6), Calab_2272 (H1XWP4)
  L-aspartate + ATP = 4-phospho-L-aspartate + ADP [RHEA:23776]

Sub-pathway: L-methionine from L-homocysteine (MetH route)
Step 1 of 1: methionine synthase (EC 2.1.1.13). Genes: Calab_2209 (H1XWI1)
  (6S)-5-methyl-5,6,7,8-tetrahydrofolate + L-homocysteine = (6S)-5,6,7,8-tetrahydrofolate + L-methionine [RHEA:11172]

Sub-pathway: O-acetyl-L-homoserine from L-homoserine
Step 1 of 1: homoserine O-acetyltransferase (EC 2.3.1.31). Genes: metXA (Calab_2271, H1XWP3)
  L-homoserine + acetyl-CoA = O-acetyl-L-homoserine + CoA [RHEA:13701]

Not placed at a step:
Other members. Genes: Calab_0442 (H1XQZ3), Calab_0449 (H1XR00), Calab_1217 (H1XXW8)
